Glycogen biosynthesis in Jacana jacana

Class: Glycan biosynthesis. Proteins placed by automatic annotation (unreviewed entries).

Member: UTP--glucose-1-phosphate uridylyltransferase (EC 2.7.7.9). Genes: Ugp2 (JACJAC_R05092, A0A7L2YBE0)
  alpha-D-glucose 1-phosphate + UTP + H(+) = UDP-alpha-D-glucose + diphosphate [RHEA:19889]
